L-asparagine biosynthesis in Mucinivorans hirudinis

Class: Amino-acid biosynthesis. Proteins placed by automatic annotation (unreviewed entries).

Sub-pathway: L-asparagine from L-aspartate (ammonia route)
Step 1 of 1: aspartate--ammonia ligase (EC 6.3.1.1). Genes: asnA (BN938_1908, A0A060R8Y9)
  L-aspartate + NH4(+) + ATP = L-asparagine + AMP + diphosphate + H(+) [RHEA:11372]
